Selenocysteinyl-tRNA(Sec) biosynthesis in Paraburkholderia sprentiae WSM5005

Class: Aminoacyl-tRNA biosynthesis. Proteins placed by automatic annotation (unreviewed entries).

Sub-pathway: L-seryl-tRNA(Sec) from L-serine and tRNA(Sec)
Step 1 of 1: serine--tRNA ligase (EC 6.1.1.11). Genes: serS (BJG93_08950, A0A1I9YGR2)
  tRNA(Ser) + L-serine + ATP = L-seryl-tRNA(Ser) + AMP + diphosphate + H(+) [RHEA:12292]
  tRNA(Sec) + L-serine + ATP = L-seryl-tRNA(Sec) + AMP + diphosphate + H(+) [RHEA:42580]

Sub-pathway: selenocysteinyl-tRNA(Sec) from L-seryl-tRNA(Sec) (bacterial route)
Step 1 of 1: L-seryl-tRNA(Sec) selenium transferase (EC 2.9.1.1). Genes: selA (BJG93_20305, A0A1I9YN99)
  L-seryl-tRNA(Sec) + selenophosphate + H(+) = L-selenocysteinyl-tRNA(Sec) + phosphate [RHEA:22728]
